Propanoyl-CoA degradation in Microvirga vignae

Class: Metabolic intermediate metabolism. Proteins placed by automatic annotation (unreviewed entries).

Sub-pathway: succinyl-CoA from propanoyl-CoA
Step 1 of 3: propionyl-CoA carboxylase (EC 6.4.1.3). Genes: AA309_24065 (A0A0H1R6N5), AA309_30970 (A0A0H1RAB9)
  propanoyl-CoA + hydrogencarbonate + ATP = (S)-methylmalonyl-CoA + ADP + phosphate + H(+) [RHEA:23720]
